L-tyrosine biosynthesis in Streptomyces eurocidicus

Class: Amino-acid biosynthesis. Proteins placed by automatic annotation (unreviewed entries).

Sub-pathway: (4-hydroxyphenyl)pyruvate from prephenate (NAD(+) route)
Step 1 of 1: prephenate dehydrogenase (EC 1.3.1.12). Genes: AF335_32295 (A0A2N8NMN2)
  prephenate + NAD(+) = 3-(4-hydroxyphenyl)pyruvate + CO2 + NADH [RHEA:13869]
